Target: A6I6R8
Organism: Rattus norvegicus (translated from human by orthology)
Evidence: text mining, prediction, high-throughput screens or automatic expansion of pathway diagrams; not curated as such by hand
Identifier: A6I6R8

Text-mined or predicted regulation:
- Transcription factors without a cited paper, each regulates transcription of A6I6R8: A0A8I5ZMQ8 [ENCODE-proximal, PAZAR, DoRothEA confidence D]; A6IHA5, Ebf1, Epas1, Klf1, Nrf1, Pax5, Zkscan1 [ReMap, DoRothEA confidence D]; A6KC47 [ARACNe-GTEx, HOCOMOCO, PAZAR, DoRothEA confidence B]; E2f4, Egr1, Mitf, Tfap2c [PAZAR, DoRothEA confidence D]; Ets1 [HOCOMOCO, PAZAR, DoRothEA confidence C]